EMBL GEMs Bifidobacterium crudilactis LMG 23609: Glyoxylate Metabolism
Organism: Bifidobacterium crudilactis LMG 23609
3 reactions and 3 genes.
The model file names no subsystems; reactions are grouped by the subsystem or pathway that their identifiers have in BiGG, VMH, KEGG or MetaCyc, so a group may be only a fragment of its pathway.

reaction | equation | compartment | EC | gene rule | PMID
Glycerate kinase | ATP + (R)-Glycerate => 3-Phospho-D-glycerate + ADP + H+ | cytosol | 2.7.1.31 | WP_034251762.1 | -
Glycolate dehydrogenase (NAD) | Glyoxylate + H+ + NADH => Glycolate + NAD+ | cytosol | 1.1.1.79 | WP_034250718.1 or WP_034251518.1 | -
Glycolate dehydrogenase (NADP) | Glyoxylate + H+ + NADPH => Glycolate + NADP+ | cytosol | 1.1.1.79 | WP_034251518.1 | -